L-serine biosynthesis in Cellulomonas aerilata

Class: Amino-acid biosynthesis. Proteins placed by automatic annotation (unreviewed entries).

Sub-pathway: L-serine from 3-phospho-D-glycerate
Step 1 of 3: phosphoglycerate dehydrogenase (EC 1.1.1.95); 2-oxoglutarate reductase (EC 1.1.1.399). Genes: serA (CAE01nite_32980, A0A512DGF6)
  (2R)-3-phosphoglycerate + NAD(+) = 3-phosphooxypyruvate + NADH + H(+) [RHEA:12641]
  (R)-2-hydroxyglutarate + NAD(+) = 2-oxoglutarate + NADH + H(+) [RHEA:49612]
Step 2 of 3: phosphoserine transaminase (EC 2.6.1.52). Genes: serC (CAE01nite_22580, A0A512DDJ1)
  O-phospho-L-serine + 2-oxoglutarate = 3-phosphooxypyruvate + L-glutamate [RHEA:14329]
  4-(phosphooxy)-L-threonine + 2-oxoglutarate = (R)-3-hydroxy-2-oxo-4-phosphooxybutanoate + L-glutamate [RHEA:16573]
Step 3 of 3: phosphoserine phosphatase (EC 3.1.3.3). Genes: CAE01nite_30800 (A0A512DFW2)
  O-phospho-L-serine + H2O = L-serine + phosphate [RHEA:21208]
  O-phospho-D-serine + H2O = D-serine + phosphate [RHEA:24873]
